MapMan bin: Cell division > meiotic recombination > meiotic crossover > class I interference-sensitive crossover pathway > accessory protein (BVF1)
Species: Oryza sativa Japonica Group
Database: MapMan bin assignment (MapMan store resource 541)
Identifier: 13.3.5.1.9
Parent bin: Cell division > meiotic recombination > meiotic crossover > class I interference-sensitive crossover pathway

Genes assigned to this bin (1):
- LOC4338221 (uncharacterized LOC4338221)
